Organism: Eragrostis curvula
Source: MapMan bin assignment (PLAZA 5.0)

Genes assigned to this bin (3):
- EJB05_43741
- EJB05_47721
- EJB05_47770

MapMan bin: Protein homeostasis > ubiquitin-proteasome system > 26S proteasome > 19S regulatory particle > non-ATPase components > regulatory component RPN3
Identifier: 19.2.5.2.2.3
Parent bin: Protein homeostasis > ubiquitin-proteasome system > 26S proteasome > 19S regulatory particle > non-ATPase components
